# Inositol phosphate metabolism - Chionomys nivalis (European snow vole)
KEGG pathway cnl00562
Organism: Chionomys nivalis (European snow vole) (Eukaryotes > Animals > Mammals > Rodents)
Derived from the reference map by orthology, which does not show that the pathway is active here.
Only part of this genome's gene assignments is listed here.
Class: Metabolism > Carbohydrate metabolism

Inositol phosphate metabolism, PI=> PIP2 => Ins(1,4,5)P3 => Ins(1,3,4,5)P4 (module M00130, complete in this genome):
1. 1-Phosphatidyl-D-myo-inositol => 1-Phosphatidyl-1D-myo-inositol 4-phosphate. ATP + 1-Phosphatidyl-D-myo-inositol <=> ADP + 1-Phosphatidyl-1D-myo-inositol 4-phosphate (R03361, EC 2.7.1.67). Catalysed by phosphatidylinositol 4-kinase A: Pi4ka (130871175); phosphatidylinositol 4-kinase B: Pi4kb (130890243).
2. 1-Phosphatidyl-1D-myo-inositol 4-phosphate => 1-Phosphatidyl-D-myo-inositol 4,5-bisphosphate. ATP + 1-Phosphatidyl-1D-myo-inositol 4-phosphate <=> ADP + 1-Phosphatidyl-D-myo-inositol 4,5-bisphosphate (R03469, EC 2.7.1.68). Catalysed by 1-phosphatidylinositol-4-phosphate 5-kinase: 130875450, 130875816, Pip5k1b (130879256), Pip5k1a (130889307).
3. 1-Phosphatidyl-D-myo-inositol 4,5-bisphosphate => D-myo-Inositol 1,4,5-trisphosphate. 1-Phosphatidyl-D-myo-inositol 4,5-bisphosphate + H2O <=> D-myo-Inositol 1,4,5-trisphosphate + 1,2-Diacyl-sn-glycerol (R03435, EC 3.1.4.11). Catalysed by phosphatidylinositol phospholipase C, gamma-1: Plcg1 (130881242); phosphatidylinositol phospholipase C, delta: Plcd4 (130870097), Plcd1 (130872906), Plcd3 (130877504); phosphatidylinositol phospholipase C, beta: Plcb3 (130879697), Plcb4 (130881153), Plcb1 (130881178), Plcb2 (130881701); phosphatidylinositol phospholipase C, gamma-2: Plcg2 (130863547); phosphatidylinositol phospholipase C, epsilon: Plce1 (130879473); phosphatidylinositol phospholipase C, eta: Plch1 (130865897), Plch2 (130883627).
4. D-myo-Inositol 1,4,5-trisphosphate => 1D-myo-Inositol 1,3,4,5-tetrakisphosphate. ATP + D-myo-Inositol 1,4,5-trisphosphate <=> ADP + 1D-myo-Inositol 1,3,4,5-tetrakisphosphate (R03433, EC 2.7.1.127). Catalysed by 1D-myo-inositol-triphosphate 3-kinase: Itpkc (130870182), Itpkb (130874636), Itpka (130882024).

Inositol phosphate metabolism, Ins(1,3,4)P3 => phytate (module M00132, complete in this genome):
1. 1D-myo-Inositol 1,3,4-trisphosphate => 1D-myo-Inositol 1,3,4,6-tetrakisphosphate. ATP + 1D-myo-Inositol 1,3,4-trisphosphate <=> ADP + 1D-myo-Inositol 1,3,4,6-tetrakisphosphate (R03429, EC 2.7.1.159). Catalysed by inositol-1,3,4-trisphosphate 5/6-kinase / inositol-tetrakisphosphate 1-kinase: Itpk1 (130883010).
2. 1D-myo-Inositol 1,3,4,6-tetrakisphosphate => 1D-myo-Inositol 1,3,4,5,6-pentakisphosphate. ATP + 1D-myo-Inositol 1,3,4,6-tetrakisphosphate <=> ADP + 1D-myo-Inositol 1,3,4,5,6-pentakisphosphate (R03478, EC 2.7.1.140). Catalysed by inositol-polyphosphate multikinase: Ipmk (130862176).
3. 1D-myo-Inositol 1,3,4,5,6-pentakisphosphate => Phytic acid. Phytic acid + ADP <=> 1D-myo-Inositol 1,3,4,5,6-pentakisphosphate + ATP (R05202, EC 2.7.1.158). Catalysed by inositol-pentakisphosphate 2-kinase: Ippk (130885754).

Inositol phosphate metabolism, Ins(1,3,4,5)P4 => Ins(1,3,4)P3 => myo-inositol (module M00131, partly present):
1. 1D-myo-Inositol 1,3,4,5-tetrakisphosphate => 1D-myo-Inositol 1,3,4-trisphosphate. 1D-myo-Inositol 1,3,4,5-tetrakisphosphate + H2O <=> 1D-myo-Inositol 1,3,4-trisphosphate + Orthophosphate (R03430, EC 3.1.3.56). Catalysed by inositol polyphosphate 5-phosphatase INPP5J/K: Inpp5j (130876530), Inpp5k (130878237).
2. 1D-myo-Inositol 1,3,4-trisphosphate => D-myo-Inositol 3,4-bisphosphate. 1D-myo-Inositol 1,3,4-trisphosphate + H2O <=> D-myo-Inositol 3,4-bisphosphate + Orthophosphate (R03427, EC 3.1.3.57). Catalysed by inositol polyphosphate 1-phosphatase: Inpp1 (130867046).
3. D-myo-Inositol 3,4-bisphosphate => 1D-myo-Inositol 3-phosphate. D-myo-Inositol 3,4-bisphosphate + H2O <=> 1D-myo-Inositol 3-phosphate + Orthophosphate (R04372, EC 3.1.3.66). Catalysed by inositol polyphosphate-4-phosphatase: Inpp4a (130862364), Inpp4b (130863421).
4. 1D-myo-Inositol 3-phosphate => myo-Inositol. 1D-myo-Inositol 3-phosphate + H2O <=> myo-Inositol + Orthophosphate (R01187, EC 3.1.3.25). Catalysed by myo-inositol-1(or 4)-monophosphatase: Impa2 (130886444), Impa1 (130888167).

Further reactions:
- 1-Phosphatidyl-D-myo-inositol => Inositol 1-phosphate. 1-Phosphatidyl-D-myo-inositol + H2O <=> Inositol 1-phosphate + 1,2-Diacyl-sn-glycerol (R03332, EC 3.1.4.11). Catalysed by phosphatidylinositol phospholipase C, gamma-1: Plcg1; phosphatidylinositol phospholipase C, delta: Plcd4, Plcd1, Plcd3; phosphatidylinositol phospholipase C, beta: Plcb3, Plcb4, Plcb1, Plcb2; phosphatidylinositol phospholipase C, gamma-2: Plcg2; phosphatidylinositol phospholipase C, epsilon: Plce1; phosphatidylinositol phospholipase C, eta: Plch1, Plch2.
- Inositol 1-phosphate => myo-Inositol. Inositol 1-phosphate + H2O <=> myo-Inositol + Orthophosphate (R01185, EC 3.1.3.25). Catalysed by myo-inositol-1(or 4)-monophosphatase: Impa2, Impa1.
- 3-Oxopropanoate => Acetyl-CoA. 3-Oxopropanoate + CoA + NAD+ <=> Acetyl-CoA + CO2 + NADH + H+ (R00705, EC 1.2.1.18, 1.2.1.27). Catalysed by malonate-semialdehyde dehydrogenase (acetylating) / methylmalonate-semialdehyde dehydrogenase: Aldh6a1 (130882450).
- 3-Oxopropanoate => Acetyl-CoA. 3-Oxopropanoate + CoA + NADP+ <=> Acetyl-CoA + CO2 + NADPH + H+ (R00706, EC 1.2.1.18). Catalysed by malonate-semialdehyde dehydrogenase (acetylating) / methylmalonate-semialdehyde dehydrogenase: Aldh6a1.
- myo-Inositol => D-Glucuronate. myo-Inositol + Oxygen <=> D-Glucuronate + H2O (R01184, EC 1.13.99.1). Catalysed by inositol oxygenase: Miox (130889045).
- myo-Inositol => 1-Phosphatidyl-D-myo-inositol. CDP-diacylglycerol + myo-Inositol <=> CMP + 1-Phosphatidyl-D-myo-inositol (R01802, EC 2.7.8.11). Catalysed by CDP-diacylglycerol--inositol 3-phosphatidyltransferase: Cdipt (130880687).
- 1-Phosphatidyl-D-myo-inositol => 1-Phosphatidyl-1D-myo-inositol 3-phosphate. ATP + 1-Phosphatidyl-D-myo-inositol <=> ADP + 1-Phosphatidyl-1D-myo-inositol 3-phosphate (R03362, EC 2.7.1.137, 2.7.1.154). Catalysed by phosphatidylinositol 3-kinase: Pik3c3 (130886782); phosphatidylinositol-4-phosphate 3-kinase: Pik3c2b (130874324), Pik3c2a (130879075), Pik3c2g (130881282).
- 1-Phosphatidyl-1D-myo-inositol 3-phosphate => 1-Phosphatidyl-D-myo-inositol. 1-Phosphatidyl-1D-myo-inositol 3-phosphate + H2O <=> 1-Phosphatidyl-D-myo-inositol + Orthophosphate (R03363, EC 3.1.3.64). Catalysed by myotubularin: Mtm1 (130868024).
- 1-Phosphatidyl-D-myo-inositol 4,5-bisphosphate => 1-Phosphatidyl-1D-myo-inositol 4-phosphate. 1-Phosphatidyl-D-myo-inositol 4,5-bisphosphate + H2O <=> 1-Phosphatidyl-1D-myo-inositol 4-phosphate + Orthophosphate (R04404, EC 3.1.3.36). Catalysed by inositol polyphosphate 5-phosphatase INPP5B/F: Ocrl (130867627), Inpp5b (130883767); inositol polyphosphate 5-phosphatase INPP5E: Inpp5e (130864921); synaptojanin: Synj2 (130861846), Synj1 (130871976).
- 1-Phosphatidyl-1D-myo-inositol 4-phosphate => 1-Phosphatidyl-1D-myo-inositol 3,4-bisphosphate. ATP + 1-Phosphatidyl-1D-myo-inositol 4-phosphate <=> ADP + 1-Phosphatidyl-1D-myo-inositol 3,4-bisphosphate (R05795, EC 2.7.1.154). Catalysed by phosphatidylinositol-4-phosphate 3-kinase: Pik3c2b, Pik3c2a, Pik3c2g.
- 1-Phosphatidyl-1D-myo-inositol 3,4-bisphosphate => 1-Phosphatidyl-1D-myo-inositol 3-phosphate. 1-Phosphatidyl-1D-myo-inositol 3,4-bisphosphate + H2O <=> 1-Phosphatidyl-1D-myo-inositol 3-phosphate + Orthophosphate (R07299, EC 3.1.3.66). Catalysed by inositol polyphosphate-4-phosphatase: Inpp4a, Inpp4b.
- 1-Phosphatidyl-1D-myo-inositol 3-phosphate => 1-Phosphatidyl-1D-myo-inositol 3,5-bisphosphate. ATP + 1-Phosphatidyl-1D-myo-inositol 3-phosphate <=> ADP + 1-Phosphatidyl-1D-myo-inositol 3,5-bisphosphate (R05802, EC 2.7.1.150). Catalysed by 1-phosphatidylinositol-3-phosphate 5-kinase: Pikfyve (130864801).
- 1-Phosphatidyl-1D-myo-inositol 3,5-bisphosphate => 1-Phosphatidyl-1D-myo-inositol 5-phosphate. 1-Phosphatidyl-1D-myo-inositol 3,5-bisphosphate + H2O <=> 1-Phosphatidyl-1D-myo-inositol 5-phosphate + Orthophosphate (R10928, EC 3.1.3.95). Catalysed by myotubularin: Mtm1; myotubularin-related protein 1/2: Mtmr1 (130867291), Mtmr2 (130872756); myotubularin-related protein 3/4: Mtmr3 (130875568), Mtmr4 (130877449); myotubularin-related protein 14: Mtmr14 (130877062).
- 1-Phosphatidyl-1D-myo-inositol 5-phosphate => 1-Phosphatidyl-D-myo-inositol 4,5-bisphosphate. ATP + 1-Phosphatidyl-1D-myo-inositol 5-phosphate <=> ADP + 1-Phosphatidyl-D-myo-inositol 4,5-bisphosphate (R05803, EC 2.7.1.149). Catalysed by 1-phosphatidylinositol-5-phosphate 4-kinase: Pip4k2c (130866238), Pip4k2b (130877893), Pip4k2a (130885950).
- 1-Phosphatidyl-D-myo-inositol 4,5-bisphosphate => Phosphatidylinositol-3,4,5-trisphosphate. ATP + 1-Phosphatidyl-D-myo-inositol 4,5-bisphosphate <=> ADP + Phosphatidylinositol-3,4,5-trisphosphate (R04545, EC 2.7.1.153). Catalysed by phosphatidylinositol-4,5-bisphosphate 3-kinase catalytic subunit alpha/beta/delta: Pik3ca (130865845), Pik3cb (130873443), Pik3cd (130883854); phosphatidylinositol-4,5-bisphosphate 3-kinase catalytic subunit gamma: Pik3cg (130882474).
- Phosphatidylinositol-3,4,5-trisphosphate => 1-Phosphatidyl-1D-myo-inositol 3,4-bisphosphate. Phosphatidylinositol-3,4,5-trisphosphate + H2O <=> 1-Phosphatidyl-1D-myo-inositol 3,4-bisphosphate + Orthophosphate (R09827, EC 3.1.3.36, 3.1.3.86). Catalysed by inositol polyphosphate 5-phosphatase INPP5B/F: Ocrl, Inpp5b; phosphatidylinositol-3,4,5-trisphosphate 5-phosphatase 1: Inpp5d (130870002); phosphatidylinositol-3,4,5-trisphosphate 5-phosphatase 2: Inppl1 (130879656); inositol polyphosphate 5-phosphatase INPP5E: Inpp5e; synaptojanin: Synj2, Synj1.
- 1-Phosphatidyl-1D-myo-inositol 3,5-bisphosphate => 1-Phosphatidyl-1D-myo-inositol 3-phosphate. 1-Phosphatidyl-1D-myo-inositol 3,5-bisphosphate + H2O <=> 1-Phosphatidyl-1D-myo-inositol 3-phosphate + Orthophosphate (R12124, EC 3.1.3.-). Catalysed by phosphatidylinositol 3,5-bisphosphate 5-phosphatase: Fig4 (130869395).
- 1-Phosphatidyl-1D-myo-inositol 4-phosphate => 1-Phosphatidyl-D-myo-inositol. 1-Phosphatidyl-1D-myo-inositol 4-phosphate + H2O <=> 1-Phosphatidyl-D-myo-inositol + Orthophosphate (R11680, EC 3.1.3.-). Catalysed by phosphatidylinositol 4-phosphatase: Sacm1l (130873397); phosphatidylinositol 4-phosphatase: Inpp5f (130880563).
- D-myo-Inositol 1,4,5-trisphosphate => 1D-myo-Inositol 1,4-bisphosphate. D-myo-Inositol 1,4,5-trisphosphate + H2O <=> 1D-myo-Inositol 1,4-bisphosphate + Orthophosphate (R03394, EC 3.1.3.56). Catalysed by inositol polyphosphate 5-phosphatase INPP5J/K: Inpp5j, Inpp5k.
- 1D-myo-Inositol 1,4-bisphosphate => myo-Inositol 4-phosphate. 1D-myo-Inositol 1,4-bisphosphate + H2O <=> myo-Inositol 4-phosphate + Orthophosphate (R03393, EC 3.1.3.57). Catalysed by inositol polyphosphate 1-phosphatase: Inpp1.
- myo-Inositol 4-phosphate => myo-Inositol. myo-Inositol 4-phosphate + H2O <=> myo-Inositol + Orthophosphate (R01186, EC 3.1.3.25). Catalysed by myo-inositol-1(or 4)-monophosphatase: Impa2, Impa1.
- D-myo-Inositol 1,4,5-trisphosphate => 1D-myo-Inositol 1,4,5,6-tetrakisphosphate. ATP + D-myo-Inositol 1,4,5-trisphosphate <=> ADP + 1D-myo-Inositol 1,4,5,6-tetrakisphosphate (R05800, EC 2.7.1.151). Catalysed by inositol-polyphosphate multikinase: Ipmk.
- 1D-myo-Inositol 1,4,5,6-tetrakisphosphate => 1D-myo-Inositol 1,3,4,5,6-pentakisphosphate. ATP + 1D-myo-Inositol 1,4,5,6-tetrakisphosphate <=> ADP + 1D-myo-Inositol 1,3,4,5,6-pentakisphosphate (R05801, EC 2.7.1.151). Catalysed by inositol-polyphosphate multikinase: Ipmk.
- 1D-myo-Inositol 1,3,4,5-tetrakisphosphate => D-myo-Inositol 1,4,5-trisphosphate. 1D-myo-Inositol 1,3,4,5-tetrakisphosphate + H2O <=> D-myo-Inositol 1,4,5-trisphosphate + Orthophosphate (R03434, EC 3.1.3.62). Catalysed by multiple inositol-polyphosphate phosphatase / 2,3-bisphosphoglycerate 3-phosphatase: Minpp1 (130880691).
- 1D-myo-Inositol 1,3,4-trisphosphate => 1D-myo-Inositol 1,3,4,5-tetrakisphosphate. ATP + 1D-myo-Inositol 1,3,4-trisphosphate <=> ADP + 1D-myo-Inositol 1,3,4,5-tetrakisphosphate (R03428, EC 2.7.1.159). Catalysed by inositol-1,3,4-trisphosphate 5/6-kinase / inositol-tetrakisphosphate 1-kinase: Itpk1.
- Phytic acid => 1-Diphosinositol pentakisphosphate. ATP + Phytic acid <=> ADP + 1-Diphosinositol pentakisphosphate (R05799, EC 2.7.4.24). Catalysed by inositol-hexakisphosphate/diphosphoinositol-pentakisphosphate 1-kinase: Ppip5k2 (130862066), Ppip5k1 (130881229).
- 1-Diphosinositol pentakisphosphate => 1D-myo-Inositol 1,5-bis(diphosphate) 2,3,4,6-tetrakisphosphate. ATP + 1-Diphosinositol pentakisphosphate <=> ADP + 1D-myo-Inositol 1,5-bis(diphosphate) 2,3,4,6-tetrakisphosphate (R10548, EC 2.7.4.21). Catalysed by inositol-hexakisphosphate 5-kinase: Ip6k3 (130862117), Ip6k1 (130873118), Ip6k2 (130873337).
- Phytic acid => 5-PP-InsP5. ATP + Phytic acid <=> ADP + 5-PP-InsP5 (R09087, EC 2.7.4.21). Catalysed by inositol-hexakisphosphate 5-kinase: Ip6k3, Ip6k1, Ip6k2.
- 5-PP-InsP5 => 1D-myo-Inositol 1,5-bis(diphosphate) 2,3,4,6-tetrakisphosphate. ATP + 5-PP-InsP5 <=> ADP + 1D-myo-Inositol 1,5-bis(diphosphate) 2,3,4,6-tetrakisphosphate (R08964, EC 2.7.4.24). Catalysed by inositol-hexakisphosphate/diphosphoinositol-pentakisphosphate 1-kinase: Ppip5k2, Ppip5k1.
- D-myo-Inositol 1,3-bisphosphate => Inositol 1-phosphate. D-myo-Inositol 1,3-bisphosphate + H2O <=> Inositol 1-phosphate + Orthophosphate (R03330, EC 3.1.3.64). Catalysed by myotubularin: Mtm1.
- 1D-myo-Inositol 3,4,5,6-tetrakisphosphate <=> 1D-myo-Inositol 1,3,4,5,6-pentakisphosphate. ATP + 1D-myo-Inositol 3,4,5,6-tetrakisphosphate <=> ADP + 1D-myo-Inositol 1,3,4,5,6-pentakisphosphate (R03479, EC 2.7.1.134). Catalysed by inositol-1,3,4-trisphosphate 5/6-kinase / inositol-tetrakisphosphate 1-kinase: Itpk1.
- D-Glucose 6-phosphate <=> 1D-myo-Inositol 3-phosphate (R07324, EC 5.5.1.4). Catalysed by myo-inositol-1-phosphate synthase: Isyna1 (130862545).

Modules complete in this genome:
- Inositol phosphate metabolism, PI=> PIP2 => Ins(1,4,5)P3 => Ins(1,3,4,5)P4 (M00130)
- Inositol phosphate metabolism, Ins(1,3,4)P3 => phytate (M00132)
